# Teichoic acid biosynthesis - Campylobacter mucosalis
KEGG pathway cmuc00552
Organism: Campylobacter mucosalis (Prokaryotes > Bacteria > Campylobacterota > Campylobacter)
The steps and any description are KEGG's general ones. This genome's genes are matched to them by orthology.
Class: Metabolism > Glycan biosynthesis and metabolism

## Reactions
  CDP-choline + (FucNAc4N)1 (GalNAc)2 (Glc)1 (Rib-ol)1 (P)1 (PP-Und)1 => (Cho)1 (FucNAc4N)1 (GalNAc)2 (Glc)1 (Rib-ol)1 (P)2 (PP-Und)1. CDP-choline + G13199 <=> CMP + G13200 (R12821, EC 2.7.8.-). Catalysed by lipopolysaccharide cholinephosphotransferase: licD (CMCT_1735).
  di-trans,poly-cis-Undecaprenyl diphosphate => di-trans,poly-cis-Undecaprenyl phosphate. di-trans,poly-cis-Undecaprenyl diphosphate + H2O <=> di-trans,poly-cis-Undecaprenyl phosphate + Orthophosphate (R05627, EC 3.6.1.27). Catalysed by undecaprenyl-diphosphatase: bacA (CMCT_1770).
